RNA processing > organelle machinery > pre-mRNA splicing > mitochondrial RNA splicing > splicing factor (RUG3)
Zostera marina, MapMan bin assignment (PLAZA 5.0)

Identifier: 16.11.4.2.2
Parent bin: RNA processing > organelle machinery > pre-mRNA splicing > mitochondrial RNA splicing

Genes assigned to this bin (1):
- Zosma03g28620
